Thiamine diphosphate biosynthesis in Marinobacterium mangrovicola

Class: Cofactor biosynthesis. Proteins placed by automatic annotation (unreviewed entries).

Sub-pathway: thiamine phosphate from 4-amino-2-methyl-5-diphosphomethylpyrimidine and 4-methyl-5-(2-phosphoethyl)-thiazole
Step 1 of 1: thiamine phosphate synthase (EC 2.5.1.3). Genes: thiE (CLV83_3449, A0A4R1G9S2)
  4-methyl-5-(2-phosphooxyethyl)-thiazole + 4-amino-2-methyl-5-(diphosphooxymethyl)pyrimidine + H(+) = thiamine phosphate + diphosphate [RHEA:22328]
  2-(2-carboxy-4-methylthiazol-5-yl)ethyl phosphate + 4-amino-2-methyl-5-(diphosphooxymethyl)pyrimidine + 2 H(+) = thiamine phosphate + CO2 + diphosphate [RHEA:47848]
  2-[(2R,5Z)-2-carboxy-4-methylthiazol-5(2H)-ylidene]ethyl phosphate + 4-amino-2-methyl-5-(diphosphooxymethyl)pyrimidine + 2 H(+) = thiamine phosphate + CO2 + diphosphate [RHEA:47844]

Sub-pathway: thiamine diphosphate from thiamine phosphate
Step 1 of 1: thiamine-phosphate kinase (EC 2.7.4.16). Genes: thiL (CLV83_3281, A0A4R1GKJ1)
  thiamine phosphate + ATP = thiamine diphosphate + ADP [RHEA:15913]

Not placed at a step:
Member: tRNA uracil 4-sulfurtransferase (EC 2.8.1.4). Genes: thiI (CLV83_1881, A0A4R1GJG3)
  [ThiI sulfur-carrier protein]-S-sulfanyl-L-cysteine + a uridine in tRNA + 2 reduced [2Fe-2S]-[ferredoxin] + ATP + H(+) = [ThiI sulfur-carrier protein]-L-cysteine + a 4-thiouridine in tRNA + 2 oxidized [2Fe-2S]-[ferredoxin] + AMP + diphosphate [RHEA:24176]
  [ThiS sulfur-carrier protein]-C-terminal Gly-Gly-AMP + S-sulfanyl-L-cysteinyl-[cysteine desulfurase] + AH2 = [ThiS sulfur-carrier protein]-C-terminal-Gly-aminoethanethioate + L-cysteinyl-[cysteine desulfurase] + A + AMP + 2 H(+) [RHEA:43340]
Member: phosphomethylpyrimidine synthase (EC 4.1.99.17). Genes: thiC (CLV83_3971, A0A4R1G6L8)
  5-amino-1-(5-phospho-beta-D-ribosyl)imidazole + S-adenosyl-L-methionine = 4-amino-2-methyl-5-(phosphooxymethyl)pyrimidine + CO + 5'-deoxyadenosine + formate + L-methionine + 3 H(+) [RHEA:24840]
Member: thiazole synthase (EC 2.8.1.10). Genes: thiG (CLV83_3106, A0A4V2PDS7)
  [ThiS sulfur-carrier protein]-C-terminal-Gly-aminoethanethioate + 2-iminoacetate + 1-deoxy-D-xylulose 5-phosphate = [ThiS sulfur-carrier protein]-C-terminal Gly-Gly + 2-[(2R,5Z)-2-carboxy-4-methylthiazol-5(2H)-ylidene]ethyl phosphate + 2 H2O + H(+) [RHEA:26297]
Member: aminopyrimidine aminohydrolase (EC 3.5.99.2). Genes: CLV83_3972 (A0A4R1G7X3), CLV83_3973 (A0A4R1GD67)
  4-amino-5-aminomethyl-2-methylpyrimidine + H2O = 4-amino-5-hydroxymethyl-2-methylpyrimidine + NH4(+) [RHEA:31799]
  thiamine + H2O = 5-(2-hydroxyethyl)-4-methylthiazole + 4-amino-5-hydroxymethyl-2-methylpyrimidine + H(+) [RHEA:17509]
Other members. Genes: CLV83_3977 (A0A4R1GAF5), CLV83_2875 (A0A4R1GCZ4)
